Carbohydrate-active enzymes of one genome, by CAZy family (locus or protein name [GenBank protein]).
Glycoside Hydrolases (GH) in 65 proteins; GlycosylTransferases (GT) in 62 proteins; Polysaccharide Lyases (PL) in 11 proteins; Carbohydrate Esterases (CE) in 3 proteins; Carbohydrate-Binding Modules (CBM) in 16 proteins

GH2 (4): BWZ22_10400 [APY11627.1]; BWZ22_10610 [APY11663.1]; BWZ22_10445 [APY11636.1]; BWZ22_10395 [APY11626.1]
GH2+CBM35 (1): BWZ22_10500 [APY11646.1]
GH2+CBMnc (2): BWZ22_10265 [APY11601.1]; BWZ22_11710 [APY11858.1]
GH3 (5): BWZ22_10465 [APY11639.1]; BWZ22_06275 [APY10867.1]; BWZ22_10250 [APY11598.1]; BWZ22_06250 [APY10862.1]; BWZ22_15765 [APY12888.1]
GH5 (1): BWZ22_10440 [APY11635.1]
GH5+PL31+CBM113 (1): BWZ22_15220 [APY12487.1]
GH10 (1): BWZ22_06270 [APY10866.1]
GH13 (4): BWZ22_06685 [APY10944.1]; BWZ22_09285 [APY11426.1]; BWZ22_09265 [APY11422.1]; BWZ22_09280 [APY11425.1]
GH23 (1): BWZ22_11140 [APY11756.1]
GH23+CBM50+CBM50 (1): BWZ22_06910 [APY10988.1]
GH30 (2): BWZ22_03105 [APY10283.1]; BWZ22_03100 [APY12746.1]
GH31 (2): BWZ22_06695 [APY10946.1]; BWZ22_09275 [APY11424.1]
GH38 (3): BWZ22_09965 [APY11549.1]; BWZ22_10090 [APY12816.1]; BWZ22_09975 [APY11550.1]
GH43 (1): BWZ22_10245 [APY11597.1]
GH65 (1): BWZ22_09260 [APY11421.1]
GH73+CBM50 (1): BWZ22_02820 [APY10231.1]
GH78 (8): BWZ22_10485 [APY11643.1]; BWZ22_10420 [APY11631.1]; BWZ22_10315 [APY11611.1]; BWZ22_10480 [APY11642.1]; BWZ22_11715 [APY11859.1]; BWZ22_10220 [APY11592.1]; BWZ22_11735 [APY11863.1]; BWZ22_10320 [APY11612.1]
GH88 (1): BWZ22_10605 [APY11662.1]
GH92 (10): BWZ22_10155 [APY11580.1]; BWZ22_10075 [APY11565.1]; BWZ22_10145 [APY11578.1]; BWZ22_09795 [APY12810.1]; BWZ22_10140 [APY11577.1]; BWZ22_09930 [APY12811.1]; BWZ22_09805 [APY11518.1]; BWZ22_09905 [APY11538.1]; BWZ22_09895 [APY11536.1]; BWZ22_09810 [APY11519.1]
GH105 (1): BWZ22_10255 [APY11599.1]
GH106 (4): BWZ22_10515 [APY12820.1]; BWZ22_10510 (fragment) [APY12819.1]; BWZ22_10415 [APY11630.1]; BWZ22_10275 [APY11603.1]
GH113 (1): BWZ22_09060 [APY11383.1]
GH115 (1): BWZ22_09820 [APY11521.1]
GH125 (2): BWZ22_09865 [APY11530.1]; BWZ22_09815 [APY11520.1]
GH130 (1): BWZ22_09920 [APY11541.1]
GH171 (1): BWZ22_01975 [APY12737.1]
GHnc (2): BWZ22_10435 [APY11634.1]; BWZ22_10920 [APY11716.1]
GT2 (29): BWZ22_01555 [APY10009.1]; BWZ22_03765 [APY10411.1]; BWZ22_01545 [APY10007.1]; BWZ22_04970 [APY10630.1]; BWZ22_01530 [APY10004.1]; BWZ22_01560 [APY10010.1]; BWZ22_01535 [APY10005.1]; BWZ22_01735 [APY10039.1]; BWZ22_01460 [APY09992.1]; BWZ22_02075 [APY10094.1]; BWZ22_01465 [APY09993.1]; BWZ22_00485 [APY09812.1]; BWZ22_02090 [APY10097.1]; BWZ22_04710 [APY10579.1]; BWZ22_01515 [APY10001.1]; BWZ22_11870 [APY11884.1]; BWZ22_06990 [APY11001.1]; BWZ22_12285 [APY11958.1]; BWZ22_12270 [APY11956.1]; BWZ22_09030 [APY11377.1]; BWZ22_09085 [APY11388.1]; BWZ22_01510 [APY12730.1]; BWZ22_15555 [APY12546.1]; BWZ22_09035 [APY11378.1]; BWZ22_11090 [APY11747.1]; BWZ22_07030 [APY11008.1]; BWZ22_14765 [APY12407.1]; BWZ22_12290 [APY11959.1]; BWZ22_12885 [APY12069.1]
GT4 (18): BWZ22_01450 [APY09990.1]; BWZ22_04570 [APY10555.1]; BWZ22_01440 [APY09988.1]; BWZ22_02085 [APY10096.1]; BWZ22_01470 [APY09994.1]; BWZ22_01475 [APY09995.1]; BWZ22_01455 [APY09991.1]; BWZ22_01540 [APY10006.1]; BWZ22_15760 [APY12586.1]; BWZ22_04575 [APY12760.1]; BWZ22_12265 [APY11955.1]; BWZ22_14790 [APY12412.1]; BWZ22_14730 [APY12401.1]; BWZ22_12280 (fragment) [APY11957.1]; BWZ22_06675 [APY10942.1]; BWZ22_14770 [APY12408.1]; BWZ22_14725 [APY12400.1]; BWZ22_07010 [APY11004.1]
GT5 (1): BWZ22_07855 (fragment) [APY11162.1]
GT9 (3): BWZ22_12295 [APY11960.1]; BWZ22_07065 [APY11015.1]; BWZ22_14270 [APY12315.1]
GT19 (1): BWZ22_02720 [APY10212.1]
GT28 (1): BWZ22_02645 [APY10199.1]
GT30 (1): BWZ22_08695 [APY12805.1]
GT51 (2): BWZ22_06310 [APY10874.1]; BWZ22_07310 [APY11060.1]
GT119 (2): BWZ22_03295 [APY10319.1]; BWZ22_02650 [APY10200.1]
GT121 (1): BWZ22_06985 [APY11000.1]
GTnc (3): BWZ22_12010 [APY11910.1]; BWZ22_14940 [APY12876.1]; BWZ22_11265 [APY11779.1]
PL7 (1): BWZ22_15715 [APY12577.1]
PL7+CBM32 (1): BWZ22_14075 [APY12281.1]
PL25 (1): BWZ22_10525 [APY11649.1]
PL28 (2): BWZ22_10270 [APY11602.1]; BWZ22_07520 [APY11099.1]
PL37 (2): BWZ22_11730 [APY11862.1]; BWZ22_10280 [APY11604.1]
PL38 (1): BWZ22_10505 [APY11647.1]
PL40 (1): BWZ22_11720 [APY11860.1]
PL40+CBM6 (1): BWZ22_10520 [APY11648.1]
CE4 (1): BWZ22_08165 [APY11220.1]
CE11 (1): BWZ22_14600 [APY12378.1]
CE14 (1): BWZ22_01105 [APY09924.1]
CBM48+CBM48 (1): BWZ22_15665 [APY12567.1]
CBM48+GH13 (1): BWZ22_06690 [APY10945.1]
CBM50 (2): BWZ22_13920 [APY12255.1]; BWZ22_06085 [APY10832.1]
CBM50+CBM50+CBM50 (1): BWZ22_00365 [APY09791.1]
CBM98+CBM48+GH13 (1): BWZ22_09225 [APY11414.1]
CBMnc (1): BWZ22_12645 [APY12024.1]

Name of this entry: Seonamhaeicola sp. S2-3.